One subsystem of EMBL GEMs Williamsia herbipolensis ARP1, a genome-scale metabolic model of Williamsia herbipolensis ARP1: 14 reactions and 17 genes.
The model file names no subsystems; reactions are grouped by the subsystem or pathway that their identifiers have in BiGG, VMH, KEGG or MetaCyc, so a group may be only a fragment of its pathway.

1. Aspartate kinase, EC 2.7.2.4
   L-Aspartate + ATP ⇌ 4-Phospho-L-aspartate + ADP  (cytosol)
   Genes: WP_045824686.1

2. Aspartate-semialdehyde dehydrogenase, EC 1.2.1.11
   L-Aspartate 4-semialdehyde + NADP+ + Phosphate ⇌ 4-Phospho-L-aspartate + H+ + NADPH  (cytosol)
   Genes: WP_045824755.1

3. L-allo-threonine dehydrogenase, EC 1.1.1.381
   L-Allo-threonine + NADP+ ⇌ L-2-Amino-3-oxobutanoate + H+ + NADPH  (cytosol)
   Genes: WP_045821742.1

4. Homoserine dehydrogenase (NADPH), EC 1.1.1.3
   L-Homoserine + NADP+ ⇌ L-Aspartate 4-semialdehyde + H+ + NADPH  (cytosol)
   Genes: WP_045822195.1

5. Dihydrodipicolinate synthase
   L-Aspartate 4-semialdehyde + Pyruvate → 2,3-Dihydrodipicolinate + H+ + 2 H2O  (cytosol)
   Genes: WP_045822507.1

6. Dihydrodipicolinate reductase (NADPH), EC 1.3.1.26
   2,3-Dihydrodipicolinate + H+ + NADPH → NADP+ + 2,3,4,5-Tetrahydrodipicolinate  (cytosol)
   Genes: WP_045822501.1 or WP_045824296.1

7. Tetrahydrodipicolinate succinylase, EC 2.3.1.117
   H2O + Succinyl-CoA + 2,3,4,5-Tetrahydrodipicolinate → CoA + N-Succinyl-2-L-amino-6-oxoheptanedioate  (cytosol)
   Genes: WP_045823160.1 or WP_082080280.1

8. Succinyldiaminopimelate transaminase, EC 2.6.1.17
   2-Oxoglutarate + N-Succinyl-LL-2,6-diaminoheptanedioate ⇌ L-Glutamate + N-Succinyl-2-L-amino-6-oxoheptanedioate  (cytosol)
   Genes: WP_045823432.1 or WP_082080403.1

9. Homoserine kinase, EC 2.7.1.39
   ATP + L-Homoserine → ADP + H+ + O-Phospho-L-homoserine  (cytosol)
   Genes: WP_045822197.1

10. Threonine synthase, EC 4.2.3.1
   H2O + O-Phospho-L-homoserine → Phosphate + L-Threonine  (cytosol)
   Genes: WP_045822196.1

11. Succinyl-diaminopimelate desuccinylase, EC 3.5.1.18
   H2O + N-Succinyl-LL-2,6-diaminoheptanedioate → LL-2,6-Diaminoheptanedioate + Succinate  (cytosol)
   Genes: WP_045823429.1

12. Diaminopimelate epimerase, EC 5.1.1.7
   LL-2,6-Diaminoheptanedioate ⇌ Meso-2,6-Diaminoheptanedioate  (cytosol)
   Genes: WP_045822623.1

13. Diaminopimelate decarboxylase, EC 4.1.1.20
   Meso-2,6-Diaminoheptanedioate + H+ → CO2 + L-Lysine  (cytosol)
   Genes: WP_045822194.1

14. Lysine decarboxylase, EC 4.1.1.18
   H+ + L-Lysine → 1,5-Diaminopentane + CO2  (cytosol)
   Genes: WP_045824257.1

Genes: WP_045824755.1, WP_045824686.1, WP_045821742.1, WP_045822194.1, WP_045822623.1, WP_045822501.1, WP_045824296.1, WP_045822507.1, WP_045822195.1, WP_045822197.1, WP_045824257.1, WP_045823429.1, WP_045823432.1, WP_082080403.1, WP_045823160.1, WP_082080280.1, WP_045822196.1

Subsystem: Threonine and Lysine Metabolism